Organism: Paenibacillus lemnae. Proteins placed by automatic annotation (unreviewed entries).

Member: glycine hydroxymethyltransferase (EC 2.1.2.1). Genes: glyA (HII30_01935, A0A848M0U9)
  (6R)-5,10-methylene-5,6,7,8-tetrahydrofolate + glycine + H2O = (6S)-5,6,7,8-tetrahydrofolate + L-serine [RHEA:15481]
Member: methylenetetrahydrofolate dehydrogenase (NADP(+)) (EC 1.5.1.5); methenyltetrahydrofolate cyclohydrolase (EC 3.5.4.9). Genes: folD (HII30_14060, A0A848M8E5)
  (6R)-5,10-methylene-5,6,7,8-tetrahydrofolate + NADP(+) = (6R)-5,10-methenyltetrahydrofolate + NADPH [RHEA:22812]
  (6R)-5,10-methenyltetrahydrofolate + H2O = (6R)-10-formyltetrahydrofolate + H(+) [RHEA:23700]
Other members. Genes: HII30_02505 (A0A848M352)

Pathway: tetrahydrofolate interconversion (one-carbon metabolism) in Paenibacillus lemnae.
